Pyridoxal 5'-phosphate salvage in Colletotrichum musicola

Class: Cofactor metabolism. Proteins placed by automatic annotation (unreviewed entries).

Other members. Genes: CMUS01_07445 (A0A8H6NF21)
